A KEGG organism pathway
Organism: Mycoplasmopsis gallopavonis (Prokaryotes > Bacteria > Mycoplasmatota > Mycoplasmopsis)
Projected from a reference pathway through KEGG orthologs, so not all of it need apply to this organism.

Reactions:
* 10-Formyltetrahydrofolate => 5,10-Methenyltetrahydrofolate. 5,10-Methenyltetrahydrofolate + H2O <=> 10-Formyltetrahydrofolate + H+ (R01655, EC 3.5.4.9). Catalysed by methylenetetrahydrofolate dehydrogenase (NADP+) / methenyltetrahydrofolate cyclohydrolase: MCYN0549 (NCTC10186_00156), folD (NCTC10186_00157).
* 5,10-Methenyltetrahydrofolate => 5,10-Methylenetetrahydrofolate. 5,10-Methylenetetrahydrofolate + NADP+ <=> 5,10-Methenyltetrahydrofolate + NADPH (R01220, EC 1.5.1.5). Catalysed by methylenetetrahydrofolate dehydrogenase (NADP+) / methenyltetrahydrofolate cyclohydrolase: MCYN0549, folD.
* Acetyl phosphate <=> Acetate. ATP + Acetate <=> ADP + Acetyl phosphate (R00315, EC 2.7.2.1). Catalysed by acetate kinase: ackA (NCTC10186_00387).

This pathway is Carbon fixation pathways in prokaryotes - Mycoplasmopsis gallopavonis.
KEGG pathway mgal00720
Class: Metabolism > Energy metabolism

Carbon fixation is an important pathway for autotrophs living in various environments. Plants and cyanobacteria fix CO2 as organic compounds using solar energy mainly by the reductive pentose phosphate cycle (also called Calvin cycle, Calvin-Benson cycle, or Calvin-Benson-Bassham cycle). There are, at least, five additional carbon fixation pathways known to exist in autotrophic bacteria and archaea, which differ in reducing compounds, energy source, and oxygen sensitivity of enzymes. (i) The reductive citric acid cycle (Arnon-Buchanan cycle) is found in microaerophiles and anaerobes, such as green sulfur bacteria. In one complete turn of this cycle, four molecules of CO2 are fixed by the enzymes that are sensitive to oxygen, resulting in the production of one molecule of oxaloacetate, which is itself an intermediate of the cycle. (ii) The reductive acetyl-CoA pathway (Wood-Ljungdahl pathway) is found in strictly anaerobic bacteria and archaea (Proteobacteria, Planctomycetes, Spirochaetes, and Euryarchaeota), some of which are methane-forming. A bifunctional enzyme, carbon monoxide dehydrogenase/acetyl-CoA synthase, catalyzes the reactions from CO2 to CO and from CO2 to a methyl group, and then to generate acetyl-CoA. (iii) The 3-hydroxypropionate bicycle is found in some green non-sulphur bacteria of the family Chloroflexaceae. In one complete turn of this bicycle, three molecules of bicarbonate are converted into one molecule of pyruvate. In addition, this bicycle provides the secondary benefit of useful intermediates for biosynthesis: acetyl-CoA, glyoxylate, and succinyl-CoA. (iv) The hydroxypropionate-hydroxybutyrate cycle is found in aerobic Crenarchaeota, Acidianus, Metallosphaera, and Sulfolobales. Some of the intermediates and the carboxylation reactions are the same as in the 3-hydroxypropionate bicycle. One complete turn of this cycle generates two molecules of acetyl-CoA, one of which is reutilized in the the cycle and the other is removed for cell material biosynthesis. (v) The dicarboxylate-hydroxybutyrate cycle was named after its intermediates: succinate (a kind of dicarboxylate) and hydroxybutyrate. This cycle has been found only in Ignicoccus hospitals, a strictly anaerobic hyperthermophilic archaea. Recent genome study suggests that this cycle may exist in Desulfurococcales (to which Ignicoccus belongs) and Thermoproteales (a taxon close to the origin of archaea). The first half of the cycle, from acetyl-CoA to succinate-CoA, corresponds to the reductive citric acid cycle and the latter half of the cycle, from succinate-CoA to two molecules of acetyl-CoA, corresponds to the hydroxypropionate-hydroxybutyrate cycle.
